AGORA2 Helicobacter fennelliae MRY12 0050: Citric acid cycle
Organism: Helicobacter fennelliae MRY12 0050
14 reactions and 10 genes.
Reactions are grouped by the subsystem they have in other AGORA2 strains.

reaction | equation | compartment | EC | gene rule | PMID
aconitase (half-reaction A, Citrate hydro-lyase) | Citrate ⇌ cis-Aconitate + H2O | cytoplasm | 4.2.1.3 | HFN_RS05080 | -
aconitase (half-reaction B, Isocitrate hydro-lyase) | cis-Aconitate + H2O ⇌ Isocitrate | cytoplasm | 4.2.1.3 | HFN_RS05080 | -
Oxaloacetate synthase, reversible | Citrate + CoA + H+ ⇌ Acetyl-CoA + H2O + Oxaloacetate | cytoplasm | 2.3.3.1, 2.3.3.3, 4.1.3.7 | HFN_RS07975 | -
(S)-Malate:FAD oxidoreductase | FAD + L-malate ⇌ FADH2 + Oxaloacetate | cytoplasm | 1.1.5.4 | HFN_RS08865 | -
2-oxoglutarate synthase (rev) | CO2 + Reduced ferredoxin + Succinyl-CoA ⇌ 2-Oxoglutarate + CoA + Oxidized ferredoxin + H+ | cytoplasm | 1.2.7.3 | HFN_RS02605 or HFN_RS02615 or HFN_RS02610 or HFN_RS02600 | -
succinate dehyrdogenase | FADH2 + Ubiquinone-8 ⇌ FAD + Ubiquinol-8 | cytoplasm | 1.3.99.1 | HFN_RS02220 and HFN_RS02225 | -
fumarate reductase | Fumarate + Menaquinol 8 → Menaquinone 8 + Succinate | cytoplasm | 1.3.99.1 | HFN_RS02220 or (HFN_RS02220 and HFN_RS02225) | -
Malate dehydrogenase (menaquinone 8 as acceptor) | L-malate + Menaquinone 8 → Menaquinol 8 + Oxaloacetate | cytoplasm | 1.1.5.4 | HFN_RS08865 | -
succinate dehydrogenase | FAD + Succinate ⇌ FADH2 + Fumarate | cytoplasm | 1.3.5.2 | HFN_RS02225 and HFN_RS02220 and unknown gene | -
fumarate reductase | 2-Demethylmenaquinol 8 + Fumarate → 2-Demethylmenaquinone 8 + Succinate | cytoplasm | 1.3.99.1 | HFN_RS02220 or (HFN_RS02225 and HFN_RS02220) | -
succinate dehydrogenase (irreversible) | Ubiquinone-8 + Succinate → Fumarate + Ubiquinol-8 | cytoplasm | 1.3.5.2 | HFN_RS02220 or (HFN_RS02225 and HFN_RS02220) | -
fumarate reductase | Fumarate + Ubiquinol-8 → Ubiquinone-8 + Succinate | cytoplasm | 1.3.99.1 | - | -
Fumarase | Fumarate + H2O ⇌ L-malate | cytoplasm | 4.2.1.2 | HFN_RS06485 | -
Malate dehydrogenase (ubiquinone 8 as acceptor) | L-malate + Ubiquinone-8 → Oxaloacetate + Ubiquinol-8 | cytoplasm | 1.1.5.4 | HFN_RS08865 | -

Genes: HFN_RS05080, HFN_RS02220, HFN_RS02225, HFN_RS06485, HFN_RS08865, HFN_RS07975, HFN_RS02605, HFN_RS02615, HFN_RS02610, HFN_RS02600